One subsystem of EMBL GEMs Hymenobacter roseosalivarius DSM 11622, a genome-scale metabolic model of Hymenobacter roseosalivarius DSM 11622: 12 reactions and 18 genes.
The model file names no subsystems; reactions are grouped by the subsystem or pathway that their identifiers have in BiGG, VMH, KEGG or MetaCyc, so a group may be only a fragment of its pathway.

1. Calcium transport via ABC system, EC 3.6.3.8
   ATP [cytosol] + H2O [cytosol] + Calcium [extracellular space] -> ADP [cytosol] + Calcium [cytosol] + H+ [cytosol] + Phosphate [cytosol]

2. Cytochrome c oxidase, synechocystis (2 protons)
   4 H+ [cytosol] + 0.5 O2 [periplasm] + 2 Ferrocytochrome c6 [periplasm] -> 2 H+ [periplasm] + H2O [periplasm] + 2 Ferricytochrome c6 [periplasm]
   Genes: WP_084446523.1 and WP_084446526.1 and WP_084446541.1

3. Glucose dehydrogenase (ubiquinone-8 as acceptor) (periplasm)
   Ubiquinone-8 [cytosol] + D-Glucose [periplasm] + H2O [periplasm] -> Ubiquinol-8 [cytosol] + D-Gluconate [periplasm] + H+ [periplasm]
   Genes: WP_084444759.1 or WP_084445808.1

4. L-Lactate dehydrogenase (ubiquinone), EC 1.1.2.3
   L-Lactate + Ubiquinone-8 -> Pyruvate + Ubiquinol-8  (cytosol)
   Genes: WP_084443876.1 and WP_084446301.1 and WP_084447561.1

5. NADPH Quinone Reductase (Ubiquinone-8)
   H+ + NADPH + Ubiquinone-8 -> NADP+ + Ubiquinol-8  (cytosol)
   Genes: WP_084446893.1

6. QRr
   H+ + NADPH + Ubiquinone -> NADP+ + Ubiquinol  (cytosol)
   Genes: WP_084447084.1

7. Thioredoxin reductase (NADPH), EC 1.8.1.9
   H+ + NADPH + Oxidized thioredoxin -> NADP+ + Reduced thioredoxin  (cytosol)
   Genes: WP_084443568.1 or WP_084443757.1 or WP_084444483.1 or WP_084446345.1 or WP_084447455.1 or WP_084447721.1 or (WP_084444483.1 and WP_084447455.1) or (WP_084446370.1 and WP_084447455.1)

8. Trithionate Reductase
   Ubiquinol-8 [cytosol] + Trithionate [extracellular space] -> 4 H+ [cytosol] + Ubiquinone-8 [cytosol] + Sulfite [extracellular space] + Thiosulfate [extracellular space]

9. L-Lactate dehydrogenase (menaquinone), EC 1.1.2.3
   L-Lactate + Menaquinone 8 -> Menaquinol 8 + Pyruvate  (cytosol)
   Genes: WP_084443876.1 and WP_084446301.1 and WP_084447561.1

10. Thiosulfate Dehydrogenase menaquinone 8  periplasm
   Menaquinol 8 [cytosol] + 2 H+ [periplasm] + Thiosulfate [periplasm] -> 2 H+ [cytosol] + Menaquinone 8 [cytosol] + Hydrogen sulfide [periplasm] + Sulfite [periplasm]

11. NADH dehydrogenase (menaquinone-8 & 0 protons)
   H+ + Menaquinone 8 + NADH -> Menaquinol 8 + NAD+  (cytosol)
   Genes: WP_084445819.1

12. NADPH Quinone Reductase (Menaquinone-8)
   H+ + Menaquinone 8 + NADPH -> Menaquinol 8 + NADP+  (cytosol)
   Genes: WP_084445819.1

Genes: WP_084446523.1, WP_084446526.1, WP_084446541.1, WP_084444759.1, WP_084445808.1, WP_084443876.1, WP_084446301.1, WP_084447561.1, WP_084445819.1, WP_084446893.1, WP_084447084.1, WP_084443568.1, WP_084443757.1, WP_084444483.1, WP_084446345.1, WP_084447455.1, WP_084447721.1, WP_084446370.1

Subsystem: Oxidative Phosphorylation